Organism: Liberibacter crescens BT-1. Proteins placed by automatic annotation (unreviewed entries).

Sub-pathway: L-histidine from 5-phospho-alpha-D-ribose 1-diphosphate
Step 1 of 9: ATP phosphoribosyltransferase (EC 2.4.2.17). Genes: B488_09910 (L0EWF6)
  1-(5-phospho-beta-D-ribosyl)-ATP + diphosphate = 5-phospho-alpha-D-ribose 1-diphosphate + ATP [RHEA:18473]
Step 2 of 9: phosphoribosyl-ATP diphosphatase (EC 3.6.1.31). Genes: hisE (B488_13530, L0EWV2)
  1-(5-phospho-beta-D-ribosyl)-ATP + H2O = 1-(5-phospho-beta-D-ribosyl)-5'-AMP + diphosphate + H(+) [RHEA:22828]
Step 3 of 9: phosphoribosyl-AMP cyclohydrolase (EC 3.5.4.19); phosphoribosyl-ATP diphosphatase (EC 3.6.1.31). Genes: hisI (B488_10420, L0EU33)
  1-(5-phospho-beta-D-ribosyl)-5'-AMP + H2O = 1-(5-phospho-beta-D-ribosyl)-5-[(5-phospho-beta-D-ribosylamino)methylideneamino]imidazole-4-carboxamide [RHEA:20049]
  1-(5-phospho-beta-D-ribosyl)-ATP + H2O = 1-(5-phospho-beta-D-ribosyl)-5'-AMP + diphosphate + H(+) [RHEA:22828]
Step 4 of 9: 1-(5-phosphoribosyl)-5-[(5-phosphoribosylamino)methylideneamino]imidazole-4-carboxamide isomerase (EC 5.3.1.16). Genes: hisA (B488_13510, L0EXF2)
  1-(5-phospho-beta-D-ribosyl)-5-[(5-phospho-beta-D-ribosylamino)methylideneamino]imidazole-4-carboxamide = 5-[(5-phospho-1-deoxy-D-ribulos-1-ylimino)methylamino]-1-(5-phospho-beta-D-ribosyl)imidazole-4-carboxamide [RHEA:15469]
Step 5 of 9: imidazole glycerol-phosphate synthase (EC 4.3.2.10). Genes: hisF (B488_13520, L0EUX1)
  5-[(5-phospho-1-deoxy-D-ribulos-1-ylimino)methylamino]-1-(5-phospho-beta-D-ribosyl)imidazole-4-carboxamide + L-glutamine = D-erythro-1-(imidazol-4-yl)glycerol 3-phosphate + 5-amino-1-(5-phospho-beta-D-ribosyl)imidazole-4-carboxamide + L-glutamate + H(+) [RHEA:24793]
Step 5 of 9: imidazole glycerol-phosphate synthase (EC 4.3.2.10); glutaminase (EC 3.5.1.2). Genes: hisH (B488_13500, L0EWK2)
  5-[(5-phospho-1-deoxy-D-ribulos-1-ylimino)methylamino]-1-(5-phospho-beta-D-ribosyl)imidazole-4-carboxamide + L-glutamine = D-erythro-1-(imidazol-4-yl)glycerol 3-phosphate + 5-amino-1-(5-phospho-beta-D-ribosyl)imidazole-4-carboxamide + L-glutamate + H(+) [RHEA:24793]
  L-glutamine + H2O = L-glutamate + NH4(+) [RHEA:15889]
Step 6 of 9: imidazoleglycerol-phosphate dehydratase (EC 4.2.1.19). Genes: hisB (B488_13490, L0EY77)
  D-erythro-1-(imidazol-4-yl)glycerol 3-phosphate = 3-(imidazol-4-yl)-2-oxopropyl phosphate + H2O [RHEA:11040]
Step 7 of 9: histidinol-phosphate transaminase (EC 2.6.1.9). Genes: hisC (B488_11250, L0EVY3)
  L-histidinol phosphate + 2-oxoglutarate = 3-(imidazol-4-yl)-2-oxopropyl phosphate + L-glutamate [RHEA:23744]
Step 8 of 9: histidinol-phosphatase (EC 3.1.3.15). Genes: B488_11140 (L0EXK9)
  L-histidinol phosphate + H2O = L-histidinol + phosphate [RHEA:14465]
Step 9 of 9: histidinol dehydrogenase (EC 1.1.1.23). Genes: hisD (B488_09920, L0ETW7)
  L-histidinol + 2 NAD(+) + H2O = L-histidine + 2 NADH + 3 H(+) [RHEA:20641]

Pathway: L-histidine biosynthesis (amino-acid biosynthesis) in Liberibacter crescens BT-1.
